Vesicle trafficking > exocytic trafficking > secretory vesicle trafficking > ECHIDNA-YIP trafficking complex > component YIP5
Setaria viridis, MapMan bin assignment (PLAZA 5.0)

Identifier: 22.5.3.2.3
Parent bin: Vesicle trafficking > exocytic trafficking > secretory vesicle trafficking > ECHIDNA-YIP trafficking complex

Genes assigned to this bin (1):
- LOC117856769 (uncharacterized LOC117856769)
